# Mismatch repair - Glutamicibacter halophytocola
KEGG pathway gar03430
Organism: Glutamicibacter halophytocola (Prokaryotes > Bacteria > Actinomycetota > Glutamicibacter)
Derived from the reference map by orthology, which does not show that the pathway is active here.
Class: Genetic Information Processing > Replication and repair

## Genes
* AOZ07_03400: ATP-dependent DNA helicase PcrA [K03657; EC 5.6.2.4]
* AOZ07_10940: ATP-dependent DNA helicase [K03657; EC 5.6.2.4]
* AOZ07_10955: DNA helicase UvrD [K03657; EC 5.6.2.4]
* AOZ07_11585: exodeoxyribonuclease VII large subunit [K03601; EC 3.1.11.6]
* AOZ07_11590: exodeoxyribonuclease VII small subunit [K03602; EC 3.1.11.6]
* AOZ07_02880: hypothetical protein [K03111]
* AOZ07_09680: hypothetical protein [K03111]
* AOZ07_17790: single-stranded DNA-binding protein [K03111]
* AOZ07_10605: DNA polymerase III subunit alpha [K02337; EC 2.7.7.7]
* AOZ07_00010: DNA polymerase III subunit beta [K02338; EC 2.7.7.7]
* AOZ07_01980: hypothetical protein [K02343; EC 2.7.7.7]
* AOZ07_08710: DNA polymerase III subunit delta [K02340; EC 2.7.7.7]
* AOZ07_02700: DNA polymerase III subunit delta' [K02341; EC 2.7.7.7]
* AOZ07_06785: exonuclease [K02342; EC 2.7.7.7]
* AOZ07_09510: DNA polymerase III subunit epsilon [K02342; EC 2.7.7.7]
* AOZ07_10970: DNA polymerase III subunit epsilon [K02342; EC 2.7.7.7]
* AOZ07_04625: aromatic ring-opening dioxygenase LigA [K01972; EC 6.5.1.2]
